Glycolysis in Hepatoplasma crinochetorum (SeqCode)

Class: Carbohydrate degradation. Proteins placed by automatic annotation (unreviewed entries).

Sub-pathway: D-glyceraldehyde 3-phosphate and glycerone phosphate from D-glucose
Step 2 of 4: glucose-6-phosphate isomerase (EC 5.3.1.9). Genes: pgi (HEPPS_02320, A0A0G7ZLK4)
  alpha-D-glucose 6-phosphate = beta-D-fructose 6-phosphate [RHEA:11816]
Step 3 of 4: 6-phosphofructokinase (EC 2.7.1.11). Genes: pfkA (HEPPS_02710, A0A0G7ZN65)
  beta-D-fructose 6-phosphate + ATP = beta-D-fructose 1,6-bisphosphate + ADP + H(+) [RHEA:16109]

Sub-pathway: D-glyceraldehyde 3-phosphate from glycerone phosphate
Step 1 of 1: triose-phosphate isomerase (EC 5.3.1.1). Genes: tpiA (HEPPS_01230, A0A0G7ZN43)
  D-glyceraldehyde 3-phosphate = dihydroxyacetone phosphate [RHEA:18585]

Sub-pathway: pyruvate from D-glyceraldehyde 3-phosphate
Step 2 of 5: phosphoglycerate kinase (EC 2.7.2.3). Genes: pgk (HEPPS_01240, A0A0G7ZL60)
  (2R)-3-phosphoglycerate + ATP = (2R)-3-phospho-glyceroyl phosphate + ADP [RHEA:14801]
Step 3 of 5: phosphoglycerate mutase (2,3-diphosphoglycerate-dependent) (EC 5.4.2.11); phosphoglycerate mutase (2,3-diphosphoglycerate-independent) (EC 5.4.2.12). Genes: gpmI (HEPPS_01680, A0A0G7ZMW6)
  (2R)-2-phosphoglycerate = (2R)-3-phosphoglycerate [RHEA:15901]
Step 4 of 5: phosphopyruvate hydratase (EC 4.2.1.11). Genes: eno (HEPPS_02720, A0A0G7ZLP0)
  (2R)-2-phosphoglycerate = phosphoenolpyruvate + H2O [RHEA:10164]
Step 5 of 5: pyruvate kinase (EC 2.7.1.40). Genes: HEPPS_02700 (A0A0G7ZLN8)
  pyruvate + ATP = phosphoenolpyruvate + ADP + H(+) [RHEA:18157]
